1851429.3 (emmamglass/ProbioticsAndWomensHealth): One carbon pool by folate
Organism: Christensenella intestinihominis
14 reactions and 12 genes.
The model file names no subsystems; reactions are grouped by the subsystem or pathway that their identifiers have in BiGG, VMH, KEGG or MetaCyc, so a group may be only a fragment of its pathway.
Identifiers like thef:E1B22_06155 are KEGG genes, often of other species, which seem to stand in for this genome's matching genes.

- 5-Formyltetrahydrofolate + ATP -> ADP + Phosphate + 5-10-Methenyltetrahydrofolate in the cytosol. 5-Formyltetrahydrofolate Cyclo-Ligase (EC 6.3.3.2), encoded by thef:E1B22_06155 or cmiu:B1H56_03315.
- 10-Formyltetrahydrofolate + H+ <-> 5-10-Methenyltetrahydrofolate + H2O in the cytosol. Methenyltetrahydrofolate Cyclohydrolase (EC 3.5.4.9), encoded by cmiu:B1H56_03850.
- NADPH + 5-10-Methenyltetrahydrofolate <-> 5-10-Methylenetetrahydrofolate + NADP in the cytosol. Methylenetetrahydrofolate Dehydrogenase (Nadp+) (EC 1.5.1.5), encoded by cmiu:B1H56_03850.
- NADH + H+ + 5-10-Methylenetetrahydrofolate <-> NAD + 5-Methyltetrahydrofolate in the cytosol. 5-Methyltetrahydrofolate:Nad+ Oxidoreductase (EC 1.5.1.20), encoded by bbar:RHAL1_02630 or gpa:GPA_07170.
- NADPH + H+ + 5-10-Methylenetetrahydrofolate <-> NADP + 5-Methyltetrahydrofolate in the cytosol. 5,10-methylenetetrahydrofolate reductase (FADH)-(NADP) (EC 1.5.1.20), encoded by bbar:RHAL1_02630 or gpa:GPA_07170.
- N-Formyl-GAR + 2 H+ + Tetrahydrofolate <-> GAR + H2O + 5-10-Methenyltetrahydrofolate in the cytosol. N2-Formyl-N1-(5-phospho-D-ribosyl)glycinamide formyltransferase (EC 2.1.2.2), encoded by cmiu:B1H56_04630.
- ATP + Formate + Tetrahydrofolate <-> ADP + Phosphate + 10-Formyltetrahydrofolate in the cytosol. Formate--Tetrahydrofolate Ligase (EC 6.3.4.3), encoded by cmiu:B1H56_04790 or asac:ATHSA_0965.
- L-Methionyl-tRNA + 10-Formyltetrahydrofolate <-> N-Formylmethionyl-tRNA + H+ + Tetrahydrofolate in the cytosol. 10-Formyltetrahydrofolate:L-methionyl-tRNA N-formyltransferase (EC 2.1.2.9), encoded by tmr:Tmar_0918 or cmiu:B1H56_04225 or srb:P148_SR1C001G0826.
- Folate + 2 NADPH + 2 H+ <-> 2 NADP + Tetrahydrofolate in the cytosol. 5,6,7,8-Tetrahydrofolate:Nadp+ Oxidoreductase (EC 1.5.1.3), encoded by magq:MGMAQ_1565.
- NADP + Tetrahydrofolate <-> NADPH + H+ + Dihydrofolate in the cytosol. 5,6,7,8-tetrahydrofolate:NADP+ oxidoreductase (EC 1.5.1.3), encoded by magq:MGMAQ_1565.
- Dihydrofolate + NAD <-> NADH + H+ + Folate in the cytosol. Dihydrofolate:NAD+ oxidoreductase (EC 1.5.1.3), encoded by magq:MGMAQ_1565.
- 2 NAD + Tetrahydrofolate <-> 2 NADH + 2 H+ + Folate in the cytosol. 5,6,7,8-Tetrahydrofolate:NAD+ oxidoreductase (EC 1.5.1.3), encoded by magq:MGMAQ_1565.
- NADP + Dihydrofolate <-> NADPH + H+ + Folate in the cytosol. Dihydrofolate:NADP+ oxidoreductase (EC 1.5.1.3), encoded by magq:MGMAQ_1565.
- NADH + H+ + Dihydrofolate <-> NAD + Tetrahydrofolate in the cytosol. 5,6,7,8-Tetrahydrofolate:NAD+ oxidoreductase (EC 1.5.1.3), encoded by magq:MGMAQ_1565.

Genes: cmiu:B1H56_03850, cmiu:B1H56_04790, asac:ATHSA_0965, tmr:Tmar_0918, cmiu:B1H56_04225, srb:P148_SR1C001G0826, thef:E1B22_06155, cmiu:B1H56_03315, cmiu:B1H56_04630, magq:MGMAQ_1565, bbar:RHAL1_02630, gpa:GPA_07170